# Ric1
Organism: Rattus norvegicus (translated from human by orthology)
Identifier: D4A224

Regulation collected from pathway and interaction resources:
1. Foxp3 regulates transcription of Ric1 [HTRIdb; PMID 20554955]